Unassigned in Bacteroides xylanisolvens ERR2221366
Subsystem of AGORA2 Bacteroides xylanisolvens ERR2221366, a genome-scale metabolic model of Bacteroides xylanisolvens ERR2221366, version 2.01. It holds 4 reactions and 10 genes.

reaction | equation | compartment | EC | gene rule | PMID
Oxaloacetate Decarboxylase | H+ + Oxaloacetate → CO2 + Pyruvate | cytosol | 1.1.1.38, 1.1.1.40, 4.1.1.-, 4.1.1.3 | ERR2221366.contigs.RAST.CDS.992 or (ERR2221366.contigs.RAST.CDS.993 or ERR2221366.contigs.RAST.CDS.3495) or (ERR2221366.contigs.RAST.CDS.1817 or ERR2221366.contigs.RAST.CDS.994 or ERR2221366.contigs.RAST.CDS.1014) | -
ATP:(R)-Glycerate 3-Phosphotransferase Ec:2.7.1.31 | ATP + D-glycerate → 3-Phospho-D-glycerate + ADP + H+ | cytosol | 2.7.1.31 | ERR2221366.contigs.RAST.CDS.943 or ERR2221366.contigs.RAST.CDS.2514 or ERR2221366.contigs.RAST.CDS.2981 | -
Isocitrate:NADP+ Oxidoreductase (Decarboxylating) Ec:1.1.1.42 | Isocitrate + NADP+ ⇌ oxalatosuccinate(3-) + H+ + NADPH | cytosol | 1.1.1.42 | ERR2221366.contigs.RAST.CDS.3381 | -
Oxalosuccinate:NADP+ Oxidoreductase (Decarboxylating) Ec:1.1.1.42 | oxalatosuccinate(3-) + H+ → 2-Oxoglutarate + CO2 | cytosol | 1.1.1.42 | ERR2221366.contigs.RAST.CDS.3381 | -

Genes: ERR2221366.contigs.RAST.CDS.992, ERR2221366.contigs.RAST.CDS.993, ERR2221366.contigs.RAST.CDS.3495, ERR2221366.contigs.RAST.CDS.1817, ERR2221366.contigs.RAST.CDS.994, ERR2221366.contigs.RAST.CDS.1014, ERR2221366.contigs.RAST.CDS.3381, ERR2221366.contigs.RAST.CDS.943, ERR2221366.contigs.RAST.CDS.2514, ERR2221366.contigs.RAST.CDS.2981